Organism: Methylomusa anaerophila MMFC1, genome GCF_003966895.1 (Negativicutes); 2 of 33 orthologous groups of one pathway present.

- Rpl7Ae, Ribosomal protein L7Ae (RNA K-turn-binding protein) (COG1358): MAMMFC1_RS10020 (WP_126310553.1, 84 aa), MAMMFC1_RS18970 (WP_126310007.1, 99 aa)
- RPL14A, Ribosomal protein L14E/L6E/L27E (COG2163): MAMMFC1_RS10165 (WP_126308407.1, 95 aa)
Not found in this genome: RPP1A (COG2058), RPL13 (COG4352), RPL15A (COG1632), RPL18A (COG1727), RPL19A (COG2147), RPL20A (COG2157), RPL21A (COG2139), RPL24A (COG2075), RPL30E (COG1911), RPL31A (COG2097), Rpl32e (COG1717), RPL34A (COG2174), Rpl35A (COG2451), RPL43A (COG1997), RPL37A (COG2126), RPL39 (COG2167), RPL40A (COG1552), RPL42A (COG1631), RPS3A (COG1890), RPS4A (COG1471), RPS6A (COG2125), RPS8A (COG2007), RPS17A (COG1383), RPS19A (COG2238), RPS24A (COG2004), RPS25 (COG4901), RPS26B (COG4830), RPS27ae (COG1998), RPS27A (COG2051), RPS28A (COG2053), RPS30 (COG4919)

Pathway or system: Archaeal ribosomal proteins.
